A KEGG organism pathway
Organism: Leucobacter luti (Prokaryotes > Bacteria > Actinomycetota > Leucobacter)
The steps and any description are KEGG's general ones. This genome's genes are matched to them by orthology.

Reaction sequence 1 (genes listed for only part of it):
Step 1: L-Glutamate => L-Glutamyl-tRNA(Glu). tRNA(Glu) + L-Glutamate + ATP <=> L-Glutamyl-tRNA(Glu) + Diphosphate + AMP (R05578, EC 6.1.1.17). Catalysed by glutamyl-tRNA synthetase: gltX (K1X41_02960).
Step 2: L-Glutamyl-tRNA(Glu) => (S)-4-Amino-5-oxopentanoate. L-Glutamyl-tRNA(Glu) + NADPH + H+ <=> (S)-4-Amino-5-oxopentanoate + tRNA(Glu) + NADP+ (R04109, EC 1.2.1.70). Catalysed by glutamyl-tRNA reductase: K1X41_04315.
Step 3: (S)-4-Amino-5-oxopentanoate => 5-Aminolevulinate. 5-Aminolevulinate <=> (S)-4-Amino-5-oxopentanoate (R02272, EC 5.4.3.8). Catalysed by glutamate-1-semialdehyde 2,1-aminomutase: K1X41_06105.
Step 4: 5-Aminolevulinate => Porphobilinogen. 2 5-Aminolevulinate <=> Porphobilinogen + 2 H2O (R00036, EC 4.2.1.24). Catalysed by porphobilinogen synthase: hemB (K1X41_04290).
Step 5: Porphobilinogen => Hydroxymethylbilane. Reaction R00084. No gene is listed for this step.
Step 6: Hydroxymethylbilane => Uroporphyrinogen III. Hydroxymethylbilane <=> Uroporphyrinogen III + H2O (R03165, EC 4.2.1.75). Catalysed by uroporphyrinogen-III synthase: K1X41_08370.
Step 7: Uroporphyrinogen III => Coproporphyrinogen III. Uroporphyrinogen III <=> Coproporphyrinogen III + 4 CO2 (R03197, EC 4.1.1.37). Catalysed by uroporphyrinogen decarboxylase: hemE (K1X41_04310).
Step 8: Coproporphyrinogen III => Protoporphyrinogen IX. Reaction R03220 or R06895. No gene is listed for this step.
Step 9: Protoporphyrinogen IX => Protoporphyrin. Protoporphyrinogen IX + 3 Oxygen <=> Protoporphyrin + 3 Hydrogen peroxide (R03222, EC 1.3.3.4). Catalysed by protoporphyrinogen/coproporphyrinogen III oxidase: K1X41_04305, K1X41_08390.
Step 10: Protoporphyrin => Heme. Protoporphyrin + Fe2+ <=> Heme + 2 H+ (R00310, EC 4.98.1.1). Catalysed by protoporphyrin/coproporphyrin ferrochelatase: K1X41_01055.

Reaction sequence 2 (genes listed for only part of it):
Step 1: L-Glutamyl-tRNA(Glu) => (S)-4-Amino-5-oxopentanoate. Reaction R04109 (K1X41_04315), as in step 2 of reaction sequence 1.
Step 2: (S)-4-Amino-5-oxopentanoate => 5-Aminolevulinate. Reaction R02272 (K1X41_06105), as in step 3 of reaction sequence 1.
Step 3: 5-Aminolevulinate => Porphobilinogen. Reaction R00036 (hemB), as in step 4 of reaction sequence 1.
Step 4: Porphobilinogen => Hydroxymethylbilane. Reaction R00084. No gene is listed for this step.
Step 5: Hydroxymethylbilane => Uroporphyrinogen III. Reaction R03165 (K1X41_08370), as in step 6 of reaction sequence 1.
Step 6: Uroporphyrinogen III => Coproporphyrinogen III. Reaction R03197 (hemE), as in step 7 of reaction sequence 1.
Step 7: Coproporphyrinogen III => Coproporphyrin III. Coproporphyrinogen III + 3 Oxygen <=> Coproporphyrin III + 3 Hydrogen peroxide (R04178, EC 1.3.3.15). Catalysed by protoporphyrinogen/coproporphyrinogen III oxidase: K1X41_04305, K1X41_08390.
Step 8: Coproporphyrin III => Fe-coproporphyrin III. Fe-coproporphyrin III + 2 H+ <=> Coproporphyrin III + Fe2+ (R11329, EC 4.99.1.9). Catalysed by protoporphyrin/coproporphyrin ferrochelatase: K1X41_01055.
Step 9: Fe-coproporphyrin III => Heme. Fe-coproporphyrin III + 2 Hydrogen peroxide <=> Heme + 2 CO2 + 4 H2O (R11522, EC 1.3.98.5). Catalysed by hydrogen peroxide-dependent heme synthase: K1X41_01060.

Further reactions:
Uroporphyrinogen I => Coproporphyrinogen I. Uroporphyrinogen I <=> Coproporphyrinogen I + 4 CO2 (R04972, EC 4.1.1.37). Catalysed by uroporphyrinogen decarboxylase: hemE.
Heme => Heme O. Heme + H2O + trans,trans-Farnesyl diphosphate <=> Heme O + Diphosphate (R07411, EC 2.5.1.141). Catalysed by heme o synthase: cyoE (K1X41_00510), K1X41_01760.
Heme O => Heme A. Heme O + H2O + 2 Acceptor <=> Heme A + 2 Reduced acceptor (R07412, EC 1.17.99.9). Catalysed by heme a synthase: K1X41_01765.
Heme => Biliverdin + Fe2+. Heme + 6 Reduced ferredoxin + 3 Oxygen + 6 H+ <=> Biliverdin + Fe2+ + CO + 6 Oxidized ferredoxin + 3 H2O (R11579, EC 1.14.15.20). Catalysed by heme oxygenase (biliverdin-producing, ferredoxin): K1X41_06560, K1X41_07860.

This pathway is Porphyrin metabolism - Leucobacter luti.
KEGG pathway llut00860
Class: Metabolism > Metabolism of cofactors and vitamins

Porphyrins are a group of chemical compounds with the backbone ring structure consisting of four linked pyrrole units. Metal complexes of porphyrins, as well as those of corrinoids with the one-carbon shorter ring structure, play important biological roles. They include iron-containing heme, magnesium-containing chlorophyll, nickel-containing coenzyme F430 and cobalt-containing cobamide (such as vitamin B12 coenzyme) as shown in this map.
